# Protein homeostasis > ubiquitin-proteasome system > ubiquitin-fold protein conjugation > UFM conjugation > UFM-conjugation E2 protein

Organism: Punica granatum
Source: MapMan bin assignment (PLAZA 5.0)

Genes assigned to this bin (1):
- PGR083G0175

Identifier: 19.2.2.6.3
Parent bin: Protein homeostasis > ubiquitin-proteasome system > ubiquitin-fold protein conjugation > UFM conjugation
